Organism: Vibrio anguillarum M3, genome GCF_000462975.1 (Gammaproteobacteria); 7 of 10 orthologous groups of one pathway present.

- ThrA, Homoserine dehydrogenase (COG0460; EC 1.1.1.3): N175_RS02485 (WP_013855845.1, 803 aa), N175_RS04050 (WP_029189890.1, 819 aa)
  (1) L-homoserine + NAD(+) = L-aspartate 4-semialdehyde + NADH + H(+). (2) L-homoserine + NADP(+) = L-aspartate 4-semialdehyde + NADPH + H(+)
- MetA, Homoserine O-succinyltransferase (COG1897; EC 2.3.1.46): N175_RS06995 (WP_013856656.1, 313 aa)
  L-homoserine + succinyl-CoA = O-succinyl-L-homoserine + CoA
- MetC, Cystathionine gamma-synthase (COG0626; EC 2.5.1.48): N175_RS02490 (WP_013855846.1, 388 aa), N175_RS08940 (WP_013857034.1, 398 aa)
  O-succinyl-L-homoserine + L-cysteine = L,L-cystathionine + succinate + H(+)
- MetE, Methionine synthase II (cobalamin-independent) (COG0620; EC 2.1.1.14): N175_RS09535 (WP_013857155.1, 764 aa)
  5-methyltetrahydropteroyltri-L-glutamate + L-homocysteine = tetrahydropteroyltri-L-glutamate + L-methionine
- MetH1, Methionine synthase I (cobalamin-dependent), methyltransferase domain (COG0646; EC 2.1.1.13): N175_RS13595 (WP_013857901.1, 1225 aa)
  (6S)-5-methyl-5,6,7,8-tetrahydrofolate + L-homocysteine = (6S)-5,6,7,8-tetrahydrofolate + L-methionine
- MetH2, Methionine synthase I, cobalamin-binding domain (COG1410; EC 2.1.1.13): N175_RS13595 (WP_013857901.1, 1225 aa)
  (6S)-5-methyl-5,6,7,8-tetrahydrofolate + L-homocysteine = (6S)-5,6,7,8-tetrahydrofolate + L-methionine
- MetK, S-adenosylmethionine synthetase (COG0192; EC 2.5.1.6): N175_RS13065 (WP_029189916.1, 384 aa)
  L-methionine + ATP + H2O = S-adenosyl-L-methionine + phosphate + diphosphate
Not found in this genome: MET2 (COG2021), MET17 (COG2873), MetK2 (COG1812)

Pathway or system: Methionine biosynthesis.
